Alpha-ribazole biosynthesis in Acinetobacter tjernbergiae DSM 14971 = CIP 107465

Class: Nucleoside biosynthesis. Proteins placed by automatic annotation (unreviewed entries).

Sub-pathway: alpha-ribazole from 5,6-dimethylbenzimidazole
Step 1 of 2: nicotinate-nucleotide--dimethylbenzimidazole phosphoribosyltransferase (EC 2.4.2.21). Genes: cobT (F990_01123, V2V289)
  5,6-dimethylbenzimidazole + nicotinate beta-D-ribonucleotide = alpha-ribazole 5'-phosphate + nicotinate + H(+) [RHEA:11196]
